Type VI secretion system in Acuticoccus I52.16.1

Genome GCF_022865125.1 (Alphaproteobacteria); 1 of 25 orthologous groups present.

- Tae4, Type VI secretion system amidase effector protein Tae4 (COG6044): MRB58_RS11410 (WP_244781963.1, 153 aa)
Not found in this genome: TssA (COG3515), TssB (COG3516), TssC (COG3517), TssD (COG3157), TssE (COG3518), TssF (COG3519), TssG (COG3520), TssI (COG3501), TssJ (COG3521), TssK (COG3522), TssL (COG3455), TssM (COG3523), TssN (COG6047), TssO (COG6048), Fha1 (COG3456), PAAR (COG4104), TagF (COG3913), TagJ (COG4455), TagO (COG6040), Tai4 (COG6045), Tsi6 (COG6042), Tsi6 (COG6043), TsiV (COG6046), VasL (COG6041)
